Organism: Bombycilla garrulus. Proteins placed by automatic annotation (unreviewed entries).

Member: trimethyllysine dioxygenase (EC 1.14.11.8). Genes: Tmlhe (BOMGAR_R11616, A0A7L1M566)
  N(6),N(6),N(6)-trimethyl-L-lysine + 2-oxoglutarate + O2 = (3S)-3-hydroxy-N(6),N(6),N(6)-trimethyl-L-lysine + succinate + CO2 [RHEA:14181]
Member: gamma-butyrobetaine dioxygenase (EC 1.14.11.1). Genes: Bbox1 (BOMGAR_R07249, A0A7L1M8C7)
  4-(trimethylamino)butanoate + 2-oxoglutarate + O2 = carnitine + succinate + CO2 [RHEA:24028]

Pathway: carnitine biosynthesis (amine and polyamine biosynthesis) in Bombycilla garrulus.
